Sesquiterpenoid and triterpenoid biosynthesis - Rosistilla carotiformis
KEGG pathway rcf00909
Organism: Rosistilla carotiformis (Prokaryotes > Bacteria > Planctomycetota > Rosistilla)
The steps and any description are KEGG's general ones. This genome's genes are matched to them by orthology.
Only part of this genome's gene assignments is listed here.
Class: Metabolism > Metabolism of terpenoids and polyketides

Reactions:
Squalene <=> Diploptene (R07322, EC 5.4.99.17). Catalysed by squalene-hopene/tetraprenyl-beta-curcumene cyclase: shc (Poly24_51710).
Squalene => Diplopterol. Squalene + H2O <=> Diplopterol (R07323, EC 4.2.1.129). Catalysed by squalene-hopene/tetraprenyl-beta-curcumene cyclase: shc.
